One subsystem of EMBL GEMs Rhodothermus marinus DSM 4252, a genome-scale metabolic model of Rhodothermus marinus DSM 4252: 4 reactions and 3 genes.
The model file names no subsystems; reactions are grouped by the subsystem or pathway that their identifiers have in BiGG, VMH, KEGG or MetaCyc, so a group may be only a fragment of its pathway.

- FAD + Glycerol 3-phosphate → Dihydroxyacetone phosphate + FADH2 in the cytosol. Glycerol-3-phosphate dehydrogenase (FAD) (EC 1.1.99.5), encoded by WP_012843040.1.
- Butanoyl-CoA ⇌ Isobutyryl-CoA in the cytosol. Isobutyryl-CoA mutase (EC 5.4.99.13), no gene assigned.
- Myo-Inositol + NAD+ → H+ + NADH + 2-Inosose in the cytosol. Inositol 2-dehydrogenase (EC 1.1.1.18), encoded by WP_012844234.1.
- ATP + Phosphate + Pyruvate → AMP + H+ + Phosphoenolpyruvate + Diphosphate in the cytosol. Pyruvate,phosphate dikinase. (EC 2.7.9.1), encoded by WP_012843448.1.

Genes: WP_012843040.1, WP_012844234.1, WP_012843448.1

Subsystem: Central Metabolism